# Peptidoglycan biosynthesis - Bacteroides ovatus
KEGG pathway boa00550
Organism: Bacteroides ovatus (Prokaryotes > Bacteria > Bacteroidota > Bacteroides)
Genes are placed on KEGG's reference pathway by orthology. The organism may not use every step.
Class: Metabolism > Glycan biosynthesis and metabolism

Peptidoglycan is a macromolecule made of long aminosugar strands cross-linked by short peptides. It forms the cell wall in bacteria surrounding the cytoplasmic membrane. The glycan strands are typically comprised of repeating N-acetylglucosamine (GlcNAc) and N-acetylmuramic acid (MurNAc) disaccharides. Each MurNAc is linked to a peptide of three to five amino acid residues. Disaccharide subunits are first assembled on the cytoplasmic side of the bacterial membrane on a polyisoprenoid anchor (lipid I and II). Polymerization of disaccharide subunits by transglycosylases and cross-linking of glycan strands by transpeptidases occur on the other side of the membrane. Bacterial cell wall biosynthesis inhibitors form a major class of antibiotics.

Reactions
  UDP-N-acetyl-alpha-D-glucosamine => UDP-N-acetyl-3-(1-carboxyvinyl)-D-glucosamine. Phosphoenolpyruvate + UDP-N-acetyl-alpha-D-glucosamine <=> UDP-N-acetyl-3-(1-carboxyvinyl)-D-glucosamine + Orthophosphate (R00660, EC 2.5.1.7). Catalysed by UDP-N-acetylglucosamine 1-carboxyvinyltransferase: murA (Bovatus_01964).
  UDP-N-acetyl-3-(1-carboxyvinyl)-D-glucosamine => UDP-N-acetylmuramate. UDP-N-acetylmuramate + NAD+ <=> UDP-N-acetyl-3-(1-carboxyvinyl)-D-glucosamine + NADH + H+ (R03191, EC 1.3.1.98). Catalysed by UDP-N-acetylmuramate dehydrogenase: murB (Bovatus_01401).
  UDP-N-acetylmuramate => UDP-N-acetylmuramoyl-L-alanine. ATP + UDP-N-acetylmuramate + L-Alanine <=> ADP + Orthophosphate + UDP-N-acetylmuramoyl-L-alanine (R03193, EC 6.3.2.8). Catalysed by UDP-N-acetylmuramate--alanine ligase: murC (Bovatus_03582).
  UDP-N-acetylmuramoyl-L-alanine => UDP-N-acetylmuramoyl-L-alanyl-D-glutamate. ATP + UDP-N-acetylmuramoyl-L-alanine + D-Glutamate <=> ADP + Orthophosphate + UDP-N-acetylmuramoyl-L-alanyl-D-glutamate (R02783, EC 6.3.2.9). Catalysed by UDP-N-acetylmuramoylalanine--D-glutamate ligase: murD (Bovatus_03585).
  UDP-N-acetylmuramoyl-L-alanyl-gamma-D-glutamyl-L-lysine + D-Alanyl-D-alanine => UDPMurNAc(oyl-L-Ala-D-gamma-Glu-L-Lys-D-Ala-D-Ala). ATP + UDP-N-acetylmuramoyl-L-alanyl-gamma-D-glutamyl-L-lysine + D-Alanyl-D-alanine <=> ADP + Orthophosphate + UDPMurNAc(oyl-L-Ala-D-gamma-Glu-L-Lys-D-Ala-D-Ala) (R04573, EC 6.3.2.10). Catalysed by Alr-MurF fusion protein: alr (Bovatus_04350); UDP-N-acetylmuramoyl-tripeptide--D-alanyl-D-alanine ligase: murF (Bovatus_03769).
  UDPMurNAc(oyl-L-Ala-D-gamma-Glu-L-Lys-D-Ala-D-Ala) + di-trans,poly-cis-Undecaprenyl phosphate => MurAc(oyl-L-Ala-D-gamma-Glu-L-Lys-D-Ala-D-Ala)-diphospho-undecaprenol. UDPMurNAc(oyl-L-Ala-D-gamma-Glu-L-Lys-D-Ala-D-Ala) + di-trans,poly-cis-Undecaprenyl phosphate <=> UMP + MurAc(oyl-L-Ala-D-gamma-Glu-L-Lys-D-Ala-D-Ala)-diphospho-undecaprenol (R05629, EC 2.7.8.13). Catalysed by phospho-N-acetylmuramoyl-pentapeptide-transferase: mraY (Bovatus_03586).
  MurAc(oyl-L-Ala-D-gamma-Glu-L-Lys-D-Ala-D-Ala)-diphospho-undecaprenol => Undecaprenyl-diphospho-N-acetylmuramoyl-(N-acetylglucosamine)-L-alanyl-gamma-D-glutamyl-L-lysyl-D-alanyl-D-alanine. MurAc(oyl-L-Ala-D-gamma-Glu-L-Lys-D-Ala-D-Ala)-diphospho-undecaprenol + UDP-N-acetyl-alpha-D-glucosamine <=> Undecaprenyl-diphospho-N-acetylmuramoyl-(N-acetylglucosamine)-L-alanyl-gamma-D-glutamyl-L-lysyl-D-alanyl-D-alanine + UDP (R05662, EC 2.4.1.227). Catalysed by UDP-N-acetylglucosamine--N-acetylmuramyl-(pentapeptide) pyrophosphoryl-undecaprenol N-acetylglucosamine transferase: murG (Bovatus_03583).
  UDP-N-acetylmuramoyl-L-alanyl-D-glutamate => UDP-N-acetylmuramoyl-L-alanyl-gamma-D-glutamyl-meso-2,6-diaminopimelate. ATP + UDP-N-acetylmuramoyl-L-alanyl-D-glutamate + meso-2,6-Diaminoheptanedioate <=> ADP + Orthophosphate + UDP-N-acetylmuramoyl-L-alanyl-gamma-D-glutamyl-meso-2,6-diaminopimelate (R02788, EC 6.3.2.13). Catalysed by UDP-N-acetylmuramoyl-L-alanyl-D-glutamate--2,6-diaminopimelate ligase: murE (Bovatus_03587).
  UDP-N-acetylmuramoyl-L-alanyl-gamma-D-glutamyl-meso-2,6-diaminopimelate + D-Alanyl-D-alanine => UDP-N-acetylmuramoyl-L-alanyl-D-glutamyl-6-carboxy-L-lysyl-D-alanyl-D-alanine. ATP + UDP-N-acetylmuramoyl-L-alanyl-gamma-D-glutamyl-meso-2,6-diaminopimelate + D-Alanyl-D-alanine <=> ADP + Orthophosphate + UDP-N-acetylmuramoyl-L-alanyl-D-glutamyl-6-carboxy-L-lysyl-D-alanyl-D-alanine (R04617, EC 6.3.2.10). Catalysed by Alr-MurF fusion protein: alr; UDP-N-acetylmuramoyl-tripeptide--D-alanyl-D-alanine ligase: murF.
  UDP-N-acetylmuramoyl-L-alanyl-D-glutamyl-6-carboxy-L-lysyl-D-alanyl-D-alanine + di-trans,poly-cis-Undecaprenyl phosphate => Undecaprenyl-diphospho-N-acetylmuramoyl-L-alanyl-D-glutamyl-meso-2,6-diaminopimeloyl-D-alanyl-D-alanine. UDP-N-acetylmuramoyl-L-alanyl-D-glutamyl-6-carboxy-L-lysyl-D-alanyl-D-alanine + di-trans,poly-cis-Undecaprenyl phosphate <=> UMP + Undecaprenyl-diphospho-N-acetylmuramoyl-L-alanyl-D-glutamyl-meso-2,6-diaminopimeloyl-D-alanyl-D-alanine (R05630, EC 2.7.8.13). Catalysed by phospho-N-acetylmuramoyl-pentapeptide-transferase: mraY.
  Undecaprenyl-diphospho-N-acetylmuramoyl-L-alanyl-D-glutamyl-meso-2,6-diaminopimeloyl-D-alanyl-D-alanine => Undecaprenyl-diphospho-N-acetylmuramoyl-(N-acetylglucosamine)-L-alanyl-D-glutamyl-meso-2,6-diaminopimeloyl-D-alanyl-D-alanine. Undecaprenyl-diphospho-N-acetylmuramoyl-L-alanyl-D-glutamyl-meso-2,6-diaminopimeloyl-D-alanyl-D-alanine + UDP-N-acetyl-alpha-D-glucosamine <=> Undecaprenyl-diphospho-N-acetylmuramoyl-(N-acetylglucosamine)-L-alanyl-D-glutamyl-meso-2,6-diaminopimeloyl-D-alanyl-D-alanine + UDP (R05032, EC 2.4.1.227). Catalysed by UDP-N-acetylglucosamine--N-acetylmuramyl-(pentapeptide) pyrophosphoryl-undecaprenol N-acetylglucosamine transferase: murG.
  UDP-N-acetyl-3-(1-carboxyvinyl)-D-glucosamine => UDP-N-acetylmuramate. UDP-N-acetylmuramate + NADP+ <=> UDP-N-acetyl-3-(1-carboxyvinyl)-D-glucosamine + NADPH + H+ (R03192, EC 1.3.1.98). Catalysed by UDP-N-acetylmuramate dehydrogenase: murB.
  D-Alanine <=> D-Alanyl-D-alanine. ATP + 2 D-Alanine <=> ADP + Orthophosphate + D-Alanyl-D-alanine (R01150, EC 6.3.2.4). Catalysed by D-alanine-D-alanine ligase: ddl (Bovatus_03817).
  trans,trans-Farnesyl diphosphate => di-trans,poly-cis-Undecaprenyl diphosphate. trans,trans-Farnesyl diphosphate + 8 Isopentenyl diphosphate <=> di-trans,poly-cis-Undecaprenyl diphosphate + 8 Diphosphate (R06447, EC 2.5.1.31). Catalysed by undecaprenyl diphosphate synthase: uppS (Bovatus_03832).
  di-trans,poly-cis-Undecaprenyl diphosphate => di-trans,poly-cis-Undecaprenyl phosphate. di-trans,poly-cis-Undecaprenyl diphosphate + H2O <=> di-trans,poly-cis-Undecaprenyl phosphate + Orthophosphate (R05627, EC 3.6.1.27). Catalysed by undecaprenyl-diphosphatase: uppP (Bovatus_03295); undecaprenyl-diphosphatase: Bovatus_01912.

Other genes on the map
  spoVD_1 (Bovatus_02975): Stage V sporulation protein D [K03587; EC 3.4.16.4]
  spoVD_2 (Bovatus_03588): Stage V sporulation protein D [K03587; EC 3.4.16.4]
  ftsW (Bovatus_03584): peptidoglycan glycosyltransferase [K03588; EC 2.4.99.28]
  mrcA_1 (Bovatus_00467): Penicillin-binding protein 1A [K03814; EC 2.4.99.28]
  mrcA_2 (Bovatus_00878): Penicillin-binding protein 1A [K05366; EC 2.4.99.28, 3.4.16.4]
  pbpD (Bovatus_00059): Penicillin-binding protein 4 precursor [K05367; EC 2.4.99.28]
  ftsI (Bovatus_03942): Peptidoglycan synthase FtsI precursor [K05515; EC 3.4.16.4]
  mrdB (Bovatus_03943): peptidoglycan glycosyltransferase [K05837; EC 2.4.99.28]
  dacC (Bovatus_03274): D-alanyl-D-alanine carboxypeptidase DacC precursor [K07259; EC 3.4.16.4, 3.4.21.-]
